EMBL GEMs Oscillatoriales cyanobacterium JSC 12: Cell Envelope Biosynthesis
Organism: Oscillatoriales cyanobacterium JSC 12
103 reactions and 36 genes.
The model file names no subsystems; reactions are grouped by the subsystem or pathway that their identifiers have in BiGG, VMH, KEGG or MetaCyc, so a group may be only a fragment of its pathway.

reaction | equation | compartment | EC | gene rule | PMID
3OAR40: 3-oxoacyl-[acyl-carrier-protein] reductase (n-C4:0) | Acetoacetyl-ACP + H+ + NADPH <=> (3R)-3-Hydroxyacyl-[acyl-carrier protein] + NADP+ | cytosol | 1.1.1.100 | WP_009555105.1 | -
3HAD40: 3-hydroxyacyl-[acyl-carrier-protein] dehydratase (n-C4:0) | (3R)-3-Hydroxyacyl-[acyl-carrier protein] => But-2-enoyl-[acyl-carrier protein] + H2O | cytosol | 4.2.1.58 | WP_009554404.1 | -
EAR40y: Enoyl-[acyl-carrier-protein] reductase (NADPH) (n-C4:0) | But-2-enoyl-[acyl-carrier protein] + H+ + NADPH => Butyryl-ACP (n-C4:0ACP) + NADP+ | cytosol | 2.3.1.86 | WP_009768395.1 | -
3OAS60: 3-oxoacyl-[acyl-carrier-protein] synthase (n-C6:0) | Butyryl-ACP (n-C4:0ACP) + H+ + Malonyl-[acyl-carrier protein] => 3-Oxohexanoyl-[acyl-carrier protein] + Acyl carrier protein + CO2 | cytosol | 2.3.1.86 | WP_009556087.1 or WP_009557154.1 | -
3OAR60: 3-oxoacyl-[acyl-carrier-protein] reductase (n-C6:0) | 3-Oxohexanoyl-[acyl-carrier protein] + H+ + NADPH <=> (R)-3-Hydroxyhexanoyl-[acyl-carrier protein] + NADP+ | cytosol | 2.3.1.86 | WP_009555105.1 | -
3HAD60: 3-hydroxyacyl-[acyl-carrier-protein] dehydratase (n-C6:0) | (R)-3-Hydroxyhexanoyl-[acyl-carrier protein] => H2O + Trans-Hex-2-enoyl-[acyl-carrier protein] | cytosol | 4.2.1.59 | WP_009554404.1 | -
EAR60y: Enoyl-[acyl-carrier-protein] reductase (NADPH) (n-C6:0) | H+ + NADPH + Trans-Hex-2-enoyl-[acyl-carrier protein] => Hexanoyl-ACP (n-C6:0ACP) + NADP+ | cytosol | 2.3.1.86 | WP_009768395.1 | -
3OAS80: 3-oxoacyl-[acyl-carrier-protein] synthase (n-C8:0) | H+ + Hexanoyl-ACP (n-C6:0ACP) + Malonyl-[acyl-carrier protein] => 3-Oxooctanoyl-[acyl-carrier protein] + Acyl carrier protein + CO2 | cytosol | 2.3.1.86 | WP_009556087.1 or WP_009557154.1 | -
3OAR80: 3-oxoacyl-[acyl-carrier-protein] reductase (n-C8:0) | 3-Oxooctanoyl-[acyl-carrier protein] + H+ + NADPH <=> (R)-3-Hydroxyoctanoyl-[acyl-carrier protein] + NADP+ | cytosol | 2.3.1.86 | WP_009555105.1 | -
3HAD80: 3-hydroxyacyl-[acyl-carrier-protein] dehydratase (n-C8:0) | (R)-3-Hydroxyoctanoyl-[acyl-carrier protein] => H2O + Trans-Oct-2-enoyl-[acyl-carrier protein] | cytosol | 4.2.1.59 | WP_009554404.1 | -
EAR80y: Enoyl-[acyl-carrier-protein] reductase (NADPH) (n-C8:0) | H+ + NADPH + Trans-Oct-2-enoyl-[acyl-carrier protein] => NADP+ + Octanoyl-ACP (n-C8:0ACP) | cytosol | 2.3.1.86 | WP_009768395.1 | -
3OAS100: 3-oxoacyl-[acyl-carrier-protein] synthase (n-C10:0) | H+ + Malonyl-[acyl-carrier protein] + Octanoyl-ACP (n-C8:0ACP) => 3-Oxodecanoyl-[acyl-carrier protein] + Acyl carrier protein + CO2 | cytosol | 2.3.1.86 | WP_009556087.1 or WP_009557154.1 | -
3OAR100: 3-oxoacyl-[acyl-carrier-protein] reductase (n-C10:0) | 3-Oxodecanoyl-[acyl-carrier protein] + H+ + NADPH <=> (R)-3-Hydroxydecanoyl-[acyl-carrier protein] + NADP+ | cytosol | 2.3.1.86 | WP_009555105.1 | -
3HAD100: 3-hydroxyacyl-[acyl-carrier-protein] dehydratase (n-C10:0) | (R)-3-Hydroxydecanoyl-[acyl-carrier protein] => H2O + Trans-Dec-2-enoyl-[acyl-carrier protein] | cytosol | 4.2.1.59 | WP_009554404.1 | -
EAR100y: Enoyl-[acyl-carrier-protein] reductase (NADPH) (n-C10:0) | H+ + NADPH + Trans-Dec-2-enoyl-[acyl-carrier protein] => Decanoyl-ACP (n-C10:0ACP) + NADP+ | cytosol | 2.3.1.86 | WP_009768395.1 | -
3OAS120: 3-oxoacyl-[acyl-carrier-protein] synthase (n-C12:0) | Decanoyl-ACP (n-C10:0ACP) + H+ + Malonyl-[acyl-carrier protein] => 3-Oxododecanoyl-[acyl-carrier protein] + Acyl carrier protein + CO2 | cytosol | 2.3.1.86 | WP_009556087.1 or WP_009557154.1 | -
3OAR120: 3-oxoacyl-[acyl-carrier-protein] reductase (n-C12:0) | 3-Oxododecanoyl-[acyl-carrier protein] + H+ + NADPH <=> (R)-3-Hydroxydodecanoyl-[acyl-carrier protein] + NADP+ | cytosol | 2.3.1.86 | WP_009555105.1 | -
3HAD120: 3-hydroxyacyl-[acyl-carrier-protein] dehydratase (n-C12:0) | (R)-3-Hydroxydodecanoyl-[acyl-carrier protein] => H2O + Trans-Dodec-2-enoyl-[acyl-carrier protein] | cytosol | 4.2.1.59 | WP_009554404.1 | -
EAR120y: Enoyl-[acyl-carrier-protein] reductase (NADPH) (n-C12:0) | H+ + NADPH + Trans-Dodec-2-enoyl-[acyl-carrier protein] => Dodecanoyl-ACP (n-C12:0ACP) + NADP+ | cytosol | 2.3.1.86 | WP_009768395.1 | -
3OAS140: 3-oxoacyl-[acyl-carrier-protein] synthase (n-C14:0) | Dodecanoyl-ACP (n-C12:0ACP) + H+ + Malonyl-[acyl-carrier protein] => 3-Oxotetradecanoyl-[acyl-carrier protein] + Acyl carrier protein + CO2 | cytosol | 2.3.1.86 | WP_009556087.1 or WP_009557154.1 | -
3OAR140: 3-oxoacyl-[acyl-carrier-protein] reductase (n-C14:0) | 3-Oxotetradecanoyl-[acyl-carrier protein] + H+ + NADPH <=> (R)-3-Hydroxytetradecanoyl-[acyl-carrier protein] + NADP+ | cytosol | 2.3.1.86 | WP_009555105.1 | -
3HAD140: 3-hydroxyacyl-[acyl-carrier-protein] dehydratase (n-C14:0) | (R)-3-Hydroxytetradecanoyl-[acyl-carrier protein] => H2O + Trans-Tetradec-2-enoyl-[acyl-carrier protein] | cytosol | 4.2.1.59 | WP_009554404.1 | -
EAR140y: Enoyl-[acyl-carrier-protein] reductase (NADPH) (n-C14:0) | H+ + NADPH + Trans-Tetradec-2-enoyl-[acyl-carrier protein] => Myristoyl-ACP (n-C14:0ACP) + NADP+ | cytosol | 2.3.1.86 | WP_009768395.1 | -
3OAS160: 3-oxoacyl-[acyl-carrier-protein] synthase (n-C16:0) | H+ + Malonyl-[acyl-carrier protein] + Myristoyl-ACP (n-C14:0ACP) => 3-Oxohexadecanoyl-[acyl-carrier protein] + Acyl carrier protein + CO2 | cytosol | 2.3.1.86 | WP_009556087.1 or WP_009557154.1 | -
3OAR160: 3-oxoacyl-[acyl-carrier-protein] reductase (n-C16:0) | 3-Oxohexadecanoyl-[acyl-carrier protein] + H+ + NADPH <=> R-3-hydroxypalmitoyl-[acyl-carrier protein] + NADP+ | cytosol | 2.3.1.86 | WP_009555105.1 | -
3HAD160: 3-hydroxyacyl-[acyl-carrier-protein] dehydratase (n-C16:0) | R-3-hydroxypalmitoyl-[acyl-carrier protein] => H2O + Trans-Hexadec-2-enoyl-[acyl-carrier protein] | cytosol | 4.2.1.59 | WP_009554404.1 | -
EAR160y: Enoyl-[acyl-carrier-protein] reductase (NADPH) (n-C16:0) | H+ + NADPH + Trans-Hexadec-2-enoyl-[acyl-carrier protein] => NADP+ + Palmitoyl-ACP (n-C16:0ACP) | cytosol | 1.3.1.10 | WP_009768395.1 | -
3OAS180: 3-oxoacyl-[acyl-carrier-protein] synthase (n-C18:0) | H+ + Malonyl-[acyl-carrier protein] + Palmitoyl-ACP (n-C16:0ACP) => 3-Oxooctadecanoyl-[acyl-carrier protein] + Acyl carrier protein + CO2 | cytosol | 2.3.1.41 | WP_009556087.1 or WP_009557154.1 | -
3OAR180: 3-oxoacyl-[acyl-carrier-protein] reductase (n-C18:0) | 3-Oxooctadecanoyl-[acyl-carrier protein] + H+ + NADPH <=> (R)-3-Hydroxyoctadecanoyl-[acyl-carrier protein] + NADP+ | cytosol | 1.1.1.100 | WP_009555105.1 | -
3HAD180: 3-hydroxyacyl-[acyl-carrier-protein] dehydratase (n-C18:0) | (R)-3-Hydroxyoctadecanoyl-[acyl-carrier protein] => H2O + Trans-octadec-2-enoyl-[acyl-carrier protein] | cytosol | 4.2.1.61 | WP_009554404.1 | -
EAR180y: Enoyl-[acyl-carrier-protein] reductase (NADPH) (n-C18:0) | H+ + NADPH + Trans-octadec-2-enoyl-[acyl-carrier protein] => NADP+ + Octadecanoyl-ACP (n-C18:0ACP) | cytosol | 1.3.1.10 | WP_009768395.1 | -
AACPS1: Acyl-[acyl-carrier-protein] synthetase (n-C14:0) | Acyl carrier protein + ATP + Tetradecanoate (n-C14:0) => AMP + Myristoyl-ACP (n-C14:0ACP) + Diphosphate | cytosol | 6.2.1.20 | WP_009556190.1 | -
AACPS2: Acyl-[acyl-carrier-protein] synthetase  (n-C14:1) | Acyl carrier protein + ATP + Tetradecenoate (n-C14:1) => AMP + Diphosphate + Cis-tetradec-7-enoyl-[acyl-carrier protein] (n-C14:1) | cytosol | 6.2.1.20 | WP_009556190.1 | -
3OAS161: 3-oxoacyl-[acyl-carrier-protein] synthase (n-C16:1) | H+ + Malonyl-[acyl-carrier protein] + Cis-tetradec-7-enoyl-[acyl-carrier protein] (n-C14:1) => 3-oxo-cis-palm-9-eoyl-[acyl-carrier protein] + Acyl carrier protein + CO2 | cytosol | 2.3.1.41 | WP_009556087.1 or WP_009557154.1 | -
3OAR161: 3-oxoacyl-[acyl-carrier-protein] reductase (n-C16:1) | 3-oxo-cis-palm-9-eoyl-[acyl-carrier protein] + H+ + NADPH => (R)-3-hydroxy-cis-palm-9-eoyl-[acyl-carrier protein] + NADP+ | cytosol | 1.1.1.100 | WP_009555105.1 | -
3HAD161: 3-hydroxyacyl-[acyl-carrier-protein] dehydratase (n-C16:1) | (R)-3-hydroxy-cis-palm-9-eoyl-[acyl-carrier protein] => H2O + Trans-3-cis-9-palmitoleoyl-[acyl-carrier protein] | cytosol | 4.2.1.61 | WP_009554404.1 | -
EAR161y: Enoyl-[acyl-carrier-protein] reductase (NADPH) (n-C16:1) | H+ + NADPH + Trans-3-cis-9-palmitoleoyl-[acyl-carrier protein] => Cis-hexadec-9-enoyl-[acyl-carrier protein] (n-C16:1) + NADP+ | cytosol | 1.3.1.10 | WP_009768395.1 | -
3OAS181: 3-oxoacyl-[acyl-carrier-protein] synthase (n-C18:1) | H+ + Cis-hexadec-9-enoyl-[acyl-carrier protein] (n-C16:1) + Malonyl-[acyl-carrier protein] => 3-oxo-cis-vacc-11-enoyl-[acyl-carrier protein] + Acyl carrier protein + CO2 | cytosol | 2.3.1.179 | WP_009556087.1 or WP_009557154.1 | -
3OAR181: 3-oxoacyl-[acyl-carrier-protein] reductase (n-C18:1) | 3-oxo-cis-vacc-11-enoyl-[acyl-carrier protein] + H+ + NADPH => (R)-3-hydroxy-cis-vacc-11-enoyl-[acyl-carrier protein] + NADP+ | cytosol | 1.1.1.100 | WP_009555105.1 | -
3HAD181: 3-hydroxyacyl-[acyl-carrier-protein] dehydratase (n-C18:1) | (R)-3-hydroxy-cis-vacc-11-enoyl-[acyl-carrier protein] => H2O + Trans-3-cis-11-vacceoyl-[acyl-carrier protein] | cytosol | 4.2.1.61 | WP_009554404.1 | -
EAR181y: Enoyl-[acyl-carrier-protein] reductase (NADPH) (n-C18:1) | H+ + NADPH + Trans-3-cis-11-vacceoyl-[acyl-carrier protein] => NADP+ + Cis-octadec-11-enoyl-[acyl-carrier protein] (n-C18:1) | cytosol | 1.3.1.10 | WP_009768395.1 | -
AACPS3: Acyl-[acyl-carrier-protein] synthetase  (n-C16:0) | Acyl carrier protein + ATP + Hexadecanoate (n-C16:0) => AMP + Palmitoyl-ACP (n-C16:0ACP) + Diphosphate | cytosol | 6.2.1.20 | WP_009556190.1 | -
AACPS4: Acyl-[acyl-carrier-protein] synthetase  (n-C16:1) | Acyl carrier protein + ATP + Hexadecenoate (n-C16:1) => AMP + Cis-hexadec-9-enoyl-[acyl-carrier protein] (n-C16:1) + Diphosphate | cytosol | - | WP_009556190.1 | -
AACPS5: Acyl-[acyl-carrier-protein] synthetase  (n-C18:1) | Acyl carrier protein + ATP + Octadecenoate (n-C18:1) => AMP + Cis-octadec-11-enoyl-[acyl-carrier protein] (n-C18:1) + Diphosphate | cytosol | - | WP_009556190.1 | -
AACPS6: Acyl-[acyl-carrier-protein] synthetase  (n-C18:0) | Acyl carrier protein + ATP + Octadecanoate (n-C18:0) => AMP + Octadecanoyl-ACP (n-C18:0ACP) + Diphosphate | cytosol | 6.2.1.20 | WP_009556190.1 | -
AACPS7: Acyl-[acyl-carrier-protein] synthetase  (n-C12:0) | Acyl carrier protein + ATP + Dodecanoate (n-C12:0) => AMP + Dodecanoyl-ACP (n-C12:0ACP) + Diphosphate | cytosol | 6.2.1. | WP_009556190.1 | -
AACPS8: Acyl-[acyl-carrier-protein] synthetase  (n-C10:0) | Acyl carrier protein + ATP + Decanoate (n-C10:0) => AMP + Decanoyl-ACP (n-C10:0ACP) + Diphosphate | cytosol | 6.2.1.20 | WP_009556190.1 | -
AACPS9: Acyl-[acyl-carrier-protein] synthetase  (n-C8:0) | Acyl carrier protein + ATP + Octanoate (n-C8:0) => AMP + Octanoyl-ACP (n-C8:0ACP) + Diphosphate | cytosol | 6.2.1. | WP_009556190.1 | -
FA80ACPHi: Fatty-acyl-ACP hydrolase | H2O + Octanoyl-ACP (n-C8:0ACP) => Acyl carrier protein + H+ + Octanoate (n-C8:0) | cytosol | 3.1.2.21 | - | -
T2DECAI: Trans-2-decenoyl-ACP isomerase | Trans-Dec-2-enoyl-[acyl-carrier protein] <=> Cis-dec-3-enoyl-[acyl-carrier protein] (n-C10:1) | cytosol | - | - | -
3OAS121: 3-oxoacyl-[acyl-carrier-protein] synthase (n-C12:1) | Cis-dec-3-enoyl-[acyl-carrier protein] (n-C10:1) + H+ + Malonyl-[acyl-carrier protein] => 3-oxo-cis-dodec-5-enoyl-[acyl-carrier protein] + Acyl carrier protein + CO2 | cytosol | 2.3.1.41 | WP_009556087.1 or WP_009557154.1 | -
3OAR121: 3-oxoacyl-[acyl-carrier-protein] reductase (n-C12:1) | 3-oxo-cis-dodec-5-enoyl-[acyl-carrier protein] + H+ + NADPH => (R)-3-hydroxy-cis-dodec-5-enoyl-[acyl-carrier protein] + NADP+ | cytosol | 1.1.1.100 | WP_009555105.1 | -
3HAD121: 3-hydroxyacyl-[acyl-carrier-protein] dehydratase (n-C12:1) | (R)-3-hydroxy-cis-dodec-5-enoyl-[acyl-carrier protein] => H2O + Trans-3-cis-5-dodecenoyl-[acyl-carrier protein] | cytosol | 4.2.1.61 | WP_009554404.1 | -
EAR121y: Enoyl-[acyl-carrier-protein] reductase (NADPH) (n-C12:1) | H+ + NADPH + Trans-3-cis-5-dodecenoyl-[acyl-carrier protein] => Cis-dodec-5-enoyl-[acyl-carrier protein] (n-C12:1) + NADP+ | cytosol | 1.3.1.10 | WP_009768395.1 | -
3OAS141: 3-oxoacyl-[acyl-carrier-protein] synthase (n-C14:1) | Cis-dodec-5-enoyl-[acyl-carrier protein] (n-C12:1) + H+ + Malonyl-[acyl-carrier protein] => 3-oxo-cis-myristol-7-eoyl-[acyl-carrier protein] + Acyl carrier protein + CO2 | cytosol | 2.3.1.41 | WP_009556087.1 or WP_009557154.1 | -
3OAR141: 3-oxoacyl-[acyl-carrier-protein] reductase (n-C14:1) | 3-oxo-cis-myristol-7-eoyl-[acyl-carrier protein] + H+ + NADPH => (R)-3-hydroxy-cis-myristol-7-eoyl-[acyl-carrier protein] + NADP+ | cytosol | 1.1.1.100 | WP_009555105.1 | -
3HAD141: 3-hydroxyacyl-[acyl-carrier-protein] dehydratase (n-C14:1) | (R)-3-hydroxy-cis-myristol-7-eoyl-[acyl-carrier protein] => H2O + Trans-3-cis-7-myristoleoyl-[acyl-carrier protein] | cytosol | 4.2.1.61 | WP_009554404.1 | -
EAR141y: Enoyl-[acyl-carrier-protein] reductase (NADPH) (n-C14:1) | H+ + NADPH + Trans-3-cis-7-myristoleoyl-[acyl-carrier protein] => NADP+ + Cis-tetradec-7-enoyl-[acyl-carrier protein] (n-C14:1) | cytosol | 1.3.1.10 | WP_009768395.1 | -
ALAALAr: D-alanine-D-alanine ligase (reversible) | 2 D-Alanine + ATP <=> ADP + D-Alanyl-D-alanine + H+ + Phosphate | cytosol | 6.3.2.4 | WP_036617689.1 | -
UGMDDS: UDP-N-acetylmuramoyl-L-alanyl-D-glutamyl-meso-2,6-diaminopimeloyl-D-alanyl-D-alanine synthetase | D-Alanyl-D-alanine + ATP + UDP-N-acetylmuramoyl-L-alanyl-D-gamma-glutamyl-meso-2,6-diaminopimelate => ADP + H+ + Phosphate + UDP-N-acetylmuramoyl-L-alanyl-D-glutamyl-meso-2,6-diaminopimeloyl-D-alanyl-D-alanine | cytosol | 6.3.2.10 | WP_009555401.1 | -
PAPPT3: Phospho-N-acetylmuramoyl-pentapeptide-transferase (meso-2,6-diaminopimelate) | Undecaprenyl phosphate + UDP-N-acetylmuramoyl-L-alanyl-D-glutamyl-meso-2,6-diaminopimeloyl-D-alanyl-D-alanine => Undecaprenyl-diphospho-N-acetylmuramoyl-L-alanyl-D-glutamyl-meso-2,6-diaminopimeloyl-D-alanyl-D-alanine + UMP | cytosol | 2.7.8.13 | WP_009768202.1 | -
UAGPT3: UDP-N-acetylglucosamine-N-acetylmuramyl-(pentapeptide)pyrophosphoryl-undecaprenol N-acetylglucosamine transferase | UDP-N-acetyl-D-glucosamine + Undecaprenyl-diphospho-N-acetylmuramoyl-L-alanyl-D-glutamyl-meso-2,6-diaminopimeloyl-D-alanyl-D-alanine => H+ + Undecaprenyl-diphospho-N-acetylmuramoyl-(N-acetylglucosamine)-L-ala-D-glu-meso-2,6-diaminopimeloyl-D-ala-D-ala + UDP | cytosol | 2.4.1.227 | WP_009556896.1 or WP_009769246.1 | -
UAAGMDt: PBP substrate translocator | Undecaprenyl-diphospho-N-acetylmuramoyl-(N-acetylglucosamine)-L-ala-D-glu-meso-2,6-diaminopimeloyl-D-ala-D-ala [cytosol] <=> Undecaprenyl-diphospho-N-acetylmuramoyl-(N-acetylglucosamine)-L-ala-D-glu-meso-2,6-diaminopimeloyl-D-ala-D-ala [extracellular space] | several | - | - | -
FACOAE100: Fatty-acid-CoA thioesterase (decanoate) | Decanoyl-CoA (n-C10:0CoA) + H2O => CoA + Decanoate (n-C10:0) + H+ | cytosol | 3.1.2.2 | - | -
FACOAE160: Fatty-acid-CoA thioesterase (hexadecanoate) | H2O + Palmitoyl-CoA (n-C16:0CoA) => CoA + H+ + Hexadecanoate (n-C16:0) | cytosol | 3.1.2.22 | - | -
FACOAL120t2pp: Fatty-acid-CoA ligase (dodecanoate transport via vectoral Co-A coupling) | ATP [cytosol] + CoA [cytosol] + Dodecanoate (n-C12:0) [periplasm] + H+ [periplasm] => AMP [cytosol] + Dodecanoyl-CoA (n-C12:0CoA) [cytosol] + H+ [cytosol] + Diphosphate [cytosol] | several | - | WP_009555050.1 | -
FACOAL141t2pp: Fatty-acid-CoA ligase (tetradecenoate transport via vectoral Co-A coupling) | ATP [cytosol] + CoA [cytosol] + H+ [periplasm] + Tetradecenoate (n-C14:1) [periplasm] => AMP [cytosol] + H+ [cytosol] + Diphosphate [cytosol] + Tetradecenoyl-CoA (n-C14:1CoA) [cytosol] | several | - | WP_009555050.1 | -
FACOAE141: Fatty-acid-CoA thioesterase (tetradecenoate) | H2O + Tetradecenoyl-CoA (n-C14:1CoA) => CoA + H+ + Tetradecenoate (n-C14:1) | cytosol | - | - | -
FACOAL161t2pp: Fatty-acid-CoA ligase (hexadecenoate transport via vectoral Co-A coupling) | ATP [cytosol] + CoA [cytosol] + H+ [periplasm] + Hexadecenoate (n-C16:1) [periplasm] => AMP [cytosol] + H+ [cytosol] + Hexadecenoyl-CoA (n-C16:1CoA) [cytosol] + Diphosphate [cytosol] | several | - | WP_009555050.1 | -
FACOAE161: Fatty-acid-CoA thioesterase (hexadecenoate) | H2O + Hexadecenoyl-CoA (n-C16:1CoA) => CoA + H+ + Hexadecenoate (n-C16:1) | cytosol | - | - | -
FACOAL180t2pp: Fatty-acid-CoA ligase (octadecanoate transport via vectoral Co-A coupling) | ATP [cytosol] + CoA [cytosol] + H+ [periplasm] + Octadecanoate (n-C18:0) [periplasm] => AMP [cytosol] + H+ [cytosol] + Diphosphate [cytosol] + Stearoyl-CoA (n-C18:0CoA) [cytosol] | several | - | WP_009555050.1 | -
FACOAE180: Fatty-acid-CoA thioesterase (octadecanoate) | H2O + Stearoyl-CoA (n-C18:0CoA) => CoA + H+ + Octadecanoate (n-C18:0) | cytosol | 3.1.2.2 | - | -
FACOAL181t2pp: Fatty-acid-CoA ligase (octadecenoate transport via vectoral Co-A coupling) | ATP [cytosol] + CoA [cytosol] + H+ [periplasm] + Octadecenoate (n-C18:1) [periplasm] => AMP [cytosol] + H+ [cytosol] + Octadecenoyl-CoA (n-C18:1CoA) [cytosol] + Diphosphate [cytosol] | several | - | WP_009555050.1 | -
FACOAE181: Fatty-acid-CoA thioesterase (octadecenoate) | H2O + Octadecenoyl-CoA (n-C18:1CoA) => CoA + H+ + Octadecenoate (n-C18:1) | cytosol | - | - | -
G1PACT: Glucosamine-1-phosphate N-acetyltransferase | Acetyl-CoA + D-Glucosamine 1-phosphate => N-Acetyl-D-glucosamine 1-phosphate + CoA + H+ | cytosol | 2.3.1.157 | WP_009767650.1 | -
UAGDP: UDP-N-acetylglucosamine diphosphorylase | N-Acetyl-D-glucosamine 1-phosphate + H+ + UTP => Diphosphate + UDP-N-acetyl-D-glucosamine | cytosol | 2.7.7.23 | WP_009767650.1 | -
UAGCVT: UDP-N-acetylglucosamine 1-carboxyvinyltransferase | Phosphoenolpyruvate + UDP-N-acetyl-D-glucosamine => Phosphate + UDP-N-acetyl-3-O-(1-carboxyvinyl)-D-glucosamine | cytosol | 2.5.1.7 | WP_009555151.1 | -
UAPGR: UDP-N-acetylenolpyruvoylglucosamine reductase | H+ + NADPH + UDP-N-acetyl-3-O-(1-carboxyvinyl)-D-glucosamine => NADP+ + UDP-N-acetylmuramate | cytosol | 1.3.1.98 | WP_009555396.1 | -
UAMAS: UDP-N-acetylmuramoyl-L-alanine synthetase | L-Alanine + ATP + UDP-N-acetylmuramate => ADP + H+ + Phosphate + UDP-N-acetylmuramoyl-L-alanine | cytosol | 6.3.2.8 | WP_009555395.1 | -
UAMAGS: UDP-N-acetylmuramoyl-L-alanyl-D-glutamate synthetase | ATP + D-Glutamate + UDP-N-acetylmuramoyl-L-alanine => ADP + H+ + Phosphate + UDP-N-acetylmuramoyl-L-alanyl-D-glutamate | cytosol | 6.3.2.9 | WP_009767655.1 | -
UAAGDS: UDP-N-acetylmuramoyl-L-alanyl-D-glutamyl-meso-2,6-diaminopimelate synthetase | Meso-2,6-Diaminoheptanedioate + ATP + UDP-N-acetylmuramoyl-L-alanyl-D-glutamate => ADP + H+ + Phosphate + UDP-N-acetylmuramoyl-L-alanyl-D-gamma-glutamyl-meso-2,6-diaminopimelate | cytosol | 6.3.2.13 | WP_009556017.1 | -
G1PCTYT: Alpha-D-glucose cytidylyltransferase | CTP + D-Glucose 1-phosphate + H+ <=> Diphosphate + CDP-glucose | cytosol | 2.7.7.33 | WP_009555136.1 | -
CDPGLC46DH: CDP glucose 4 6 dehydratase | CDP-glucose => H2O + CDP-4-dehydro-6-deoxy-D-glucose | cytosol | 4.2.1.45 | - | -
CDP4D6DGLCRx: CDP 4 dehydro 6 deoxyglucose reductase | H+ + NADH + CDP-4-dehydro-6-deoxy-D-glucose => H2O + NAD+ + CDP-4-dehydro-3-6-dideoxy-D-glucose | cytosol | - | - | -
CDPABEQS: CDP abequose synthase | H+ + NADH + CDP-4-dehydro-3-6-dideoxy-D-glucose => NAD+ + CDP-abequose | cytosol | - | - | -
UDCPAT: Abequosyl transferase | CDP-abequose + Undecaprenyl diphosphate galactose-rhamnose-mannose => CDP + H+ + Undecaprenyl diphosphate galactose-rhamnose-mannose-abequose | cytosol | - | - | -
OACT: O-antigen Acetyl-Transferase | Acetyl-CoA + Undecaprenyl diphosphate galactose-rhamnose-mannose-abequose => CoA + Undecaprenyl diphosphate galactose-rhamnose-mannose-abequose-acetyl | cytosol | - | - | -
G1PTT: Glucose-1-phosphate thymidylyltransferase | DTTP + D-Glucose 1-phosphate + H+ => DTDPglucose + Diphosphate | cytosol | 2.7.7.24 | WP_009555136.1 or WP_009768190.1 | -
TDPGDH: DTDPglucose 4,6-dehydratase | DTDPglucose => DTDP-4-dehydro-6-deoxy-D-glucose + H2O | cytosol | 4.2.1.46 | WP_009768668.1 or WP_009768999.1 | -
TDPDRE: DTDP-4-dehydrorhamnose 3,5-epimerase | DTDP-4-dehydro-6-deoxy-D-glucose => DTDP-4-dehydro-6-deoxy-L-mannose | cytosol | 5.1.3.13 | WP_009555133.1 or WP_009768995.1 | -
TDPDRR: DTDP-4-dehydrorhamnose reductase | DTDP-4-dehydro-6-deoxy-L-mannose + H+ + NADPH => DTDP-L-rhamnose + NADP+ | cytosol | 1.1.1.133 | WP_009555070.1 | -
UDCPRT: Rhamnosyl transferase | DTDP-L-rhamnose + Undecaprenyl diphosphate galactose => DTDP + H+ + Undecaprenyl diphosphate galactose-rhamnose | cytosol | - | - | -
UDCPMT: Mannosyl transferase | GDP-D-mannose + Undecaprenyl diphosphate galactose-rhamnose => GDP + H+ + Undecaprenyl diphosphate galactose-rhamnose-mannose | cytosol | - | - | -
GALUi: UTP-glucose-1-phosphate uridylyltransferase (irreversible) | D-Glucose 1-phosphate + H+ + UTP => Diphosphate + UDPglucose | cytosol | 2.7.7.9 | WP_009555876.1 or WP_009768996.1 | -
UDPGD: UDPglucose 6-dehydrogenase | H2O + 2 NAD+ + UDPglucose => 3 H+ + 2 NADH + UDP-D-glucuronate | cytosol | 1.1.1.22 | WP_009556422.1 | -
GF6PTA: Glutamine-fructose-6-phosphate transaminase | D-Fructose 6-phosphate + L-Glutamine => D-Glucosamine 6-phosphate + L-Glutamate | cytosol | 2.6.1.16 | WP_009768555.1 | -
PGAMT: Phosphoglucosamine mutase | D-Glucosamine 1-phosphate <=> D-Glucosamine 6-phosphate | cytosol | 5.4.2.10 | WP_009556282.1 | -
GLUR: Glutamate racemase | D-Glutamate <=> L-Glutamate | cytosol | 5.1.1.3 | WP_051163959.1 | -
MI1PP: Myo-inositol 1-phosphatase | H2O + 1D-myo-Inositol 1-phosphate => Myo-Inositol + Phosphate | cytosol | 3.1.3.25 | WP_009555972.1 or WP_009556661.1 | -
UDCPDP: Undecaprenyl-diphosphatase | H2O + Undecaprenyl diphosphate => H+ + Phosphate + Undecaprenyl phosphate | cytosol | - | WP_009557042.1 | -
UDCPGT: Undecaprenol-phosphate galactosephosphotransferase | 2 H+ + Undecaprenyl phosphate + UDPgalactose => UMP + Undecaprenyl diphosphate galactose | cytosol | - | - | -
GDPMNP: GDP-mannose phyrophosphatase | GDP-D-mannose + H2O => GMP + 2 H+ + D-Mannose 1-phosphate | cytosol | 3.6.1.21 | - | -
MAN1PT2: Mannose-1-phosphate guanylyltransferase (GDP) | GDP + H+ + D-Mannose 1-phosphate => GDP-D-mannose + Phosphate | cytosol | 2.7.7.22 | WP_009555536.1 or WP_009556899.1 | -

Genes: WP_009554404.1, WP_009555105.1, WP_009556087.1, WP_009557154.1, WP_009556190.1, WP_036617689.1, WP_009768395.1, WP_009555050.1, WP_009767650.1, WP_009555136.1, WP_009768190.1, WP_009555876.1, WP_009768996.1, WP_009768555.1, WP_051163959.1, WP_009555536.1, WP_009556899.1, WP_009555972.1, WP_009556661.1, WP_009768202.1, WP_009556282.1, WP_009555133.1, WP_009768995.1, WP_009555070.1, WP_009768668.1, WP_009768999.1, WP_009556017.1, WP_009555151.1, WP_009556896.1, WP_009769246.1, WP_009767655.1, WP_009555395.1, WP_009555396.1, WP_009557042.1, WP_009556422.1, WP_009555401.1